RICTOR: predicted functional interactions
Reactome functional interaction network. Organism: Homo sapiens.

RICTOR has a predicted functional interaction (classifier score) with CD2AP (0.89), GSK3B (0.89), HSP90AB1 (0.89), HSPA1B (0.89), HSPA5 (0.89), HSPA8 (0.89), HSPA9 (0.89), MYH10 (0.89), MYH9 (0.89), MYO18A (0.89), PHIP (0.91), PRKCZ (0.89), PRR5L (0.89), RACK1 (0.89), RHOA (0.89), RHOC (0.89), RHOD (0.89), RHOF (0.89), RND1 (0.89), RND2 (0.89), RND3 (0.89), RPS6 (0.91), RPTOR (0.93), STX4 (0.89).